Purine biosynthesis in Alloacidobacterium dinghuense 4Y35

Genome GCF_014274465.1 (Acidobacteriota); 16 of 20 orthologous groups present.

- PurF, Glutamine phosphoribosylpyrophosphate amidotransferase (COG0034; EC 2.4.2.14): H7849_RS19125 (WP_251106825.1, 467 aa)
  5-phospho-beta-D-ribosylamine + L-glutamate + diphosphate = 5-phospho-alpha-D-ribose 1-diphosphate + L-glutamine + H2O
- PurD, Phosphoribosylamine-glycine ligase (COG0151; EC 6.3.4.13): H7849_RS18225 (WP_186741333.1, 429 aa)
  5-phospho-beta-D-ribosylamine + glycine + ATP = N(1)-(5-phospho-beta-D-ribosyl)glycinamide + ADP + phosphate + H(+)
- PurN, Folate-dependent phosphoribosylglycinamide formyltransferase (COG0299; EC 2.1.2.2): H7849_RS24310 (WP_251106462.1, 207 aa)
  N(1)-(5-phospho-beta-D-ribosyl)glycinamide + (6R)-10-formyltetrahydrofolate = N(2)-formyl-N(1)-(5-phospho-beta-D-ribosyl)glycinamide + (6S)-5,6,7,8-tetrahydrofolate + H(+)
- PurL1, Phosphoribosylformylglycinamidine (FGAM) synthase, synthetase domain (COG0046; EC 6.3.5.3): H7849_RS19130 (WP_186741622.1, 778 aa)
  N(2)-formyl-N(1)-(5-phospho-beta-D-ribosyl)glycinamide + L-glutamine + ATP + H2O = 2-formamido-N(1)-(5-O-phospho-beta-D-ribosyl)acetamidine + L-glutamate + ADP + phosphate + H(+)
- PurL2, Phosphoribosylformylglycinamidine (FGAM) synthase, glutamine amidotransferase domain (COG0047; EC 6.3.5.3): H7849_RS03670 (WP_186744225.1, 244 aa)
  N(2)-formyl-N(1)-(5-phospho-beta-D-ribosyl)glycinamide + L-glutamine + ATP + H2O = 2-formamido-N(1)-(5-O-phospho-beta-D-ribosyl)acetamidine + L-glutamate + ADP + phosphate + H(+)
- PurS, Phosphoribosylformylglycinamidine (FGAM) synthase, PurS subunit (COG1828; EC 6.3.5.3): H7849_RS00055 (WP_186747033.1, 83 aa)
  N(2)-formyl-N(1)-(5-phospho-beta-D-ribosyl)glycinamide + L-glutamine + ATP + H2O = 2-formamido-N(1)-(5-O-phospho-beta-D-ribosyl)acetamidine + L-glutamate + ADP + phosphate + H(+)
- PurM, Phosphoribosylaminoimidazole (AIR) synthetase (COG0150; EC 6.3.3.1): H7849_RS24305 (WP_251106461.1, 352 aa)
  2-formamido-N(1)-(5-O-phospho-beta-D-ribosyl)acetamidine + ATP = 5-amino-1-(5-phospho-beta-D-ribosyl)imidazole + ADP + phosphate + H(+)
- PurK, Phosphoribosylaminoimidazole carboxylase (NCAIR synthetase) (COG0026; EC 6.3.4.18): H7849_RS21475 (WP_186742392.1, 382 aa)
  5-amino-1-(5-phospho-beta-D-ribosyl)imidazole + hydrogencarbonate + ATP = 5-carboxyamino-1-(5-phospho-D-ribosyl)imidazole + ADP + phosphate + 2 H(+)
- PurE, Phosphoribosylcarboxyaminoimidazole (NCAIR) mutase (COG0041; EC 5.4.99.18): H7849_RS21480 (WP_186747724.1, 163 aa)
  5-carboxyamino-1-(5-phospho-D-ribosyl)imidazole + H(+) = 5-amino-1-(5-phospho-D-ribosyl)imidazole-4-carboxylate
- PurC, Phosphoribosylaminoimidazole-succinocarboxamide (SAICAR) synthase (COG0152; EC 6.3.2.6): H7849_RS08400 (WP_186745649.1, 297 aa)
  5-amino-1-(5-phospho-D-ribosyl)imidazole-4-carboxylate + L-aspartate + ATP = (2S)-2-[5-amino-1-(5-phospho-beta-D-ribosyl)imidazole-4-carboxamido]succinate + ADP + phosphate + 2 H(+)
- PurB, Adenylosuccinate lyase (COG0015; EC 4.3.2.2): H7849_RS09450 (WP_186745983.1, 431 aa)
  (1) N(6)-(1,2-dicarboxyethyl)-AMP = fumarate + AMP. (2) (2S)-2-[5-amino-1-(5-phospho-beta-D-ribosyl)imidazole-4-carboxamido]succinate = 5-amino-1-(5-phospho-beta-D-ribosyl)imidazole-4-carboxamide + fumarate
- PurH, Phosphoribosylaminoimidazolecarboxamide formyltransferase (AICAR transformylase) (COG0138; EC 2.1.2.3): H7849_RS01120 (WP_186743605.1, 527 aa)
  (6R)-10-formyltetrahydrofolate + 5-amino-1-(5-phospho-beta-D-ribosyl)imidazole-4-carboxamide = 5-formamido-1-(5-phospho-D-ribosyl)imidazole-4-carboxamide + (6S)-5,6,7,8-tetrahydrofolate
- PurA, Adenylosuccinate synthase (COG0104; EC 6.3.4.4): H7849_RS19475 (WP_186741736.1, 438 aa)
  IMP + L-aspartate + GTP = N(6)-(1,2-dicarboxyethyl)-AMP + GDP + phosphate + 2 H(+)
- GuaB, IMP dehydrogenase/GMP reductase (COG0516; EC 1.1.1.205): H7849_RS17725 (WP_186741181.1, 506 aa)
  IMP + NAD(+) + H2O = XMP + NADH + H(+)
- GuaA1, GMP synthase, glutamine amidotransferase domain (COG0518; EC 6.3.5.2): H7849_RS12885 (WP_186739713.1, 516 aa)
  XMP + L-glutamine + ATP + H2O = GMP + L-glutamate + AMP + diphosphate + 2 H(+)
- GuaA2, GMP synthase, PP-ATPase domain/subunit (COG0519; EC 6.3.5.2): H7849_RS12885 (WP_186739713.1, 516 aa)
  XMP + L-glutamine + ATP + H2O = GMP + L-glutamate + AMP + diphosphate + 2 H(+)
Not found in this genome: PurT (COG0027), PurU (COG0788), PurP (COG1759), PurO (COG3363)
